RNA biosynthesis > RNA polymerase II-dependent transcription > transcription co-activation > TFIId complex > component TAF15
Chenopodium quinoa, MapMan bin assignment (MapMan store resource 546)

Identifier: 15.3.4.2.10
Parent bin: RNA biosynthesis > RNA polymerase II-dependent transcription > transcription co-activation > TFIId complex

Genes assigned to this bin (3):
- aur62015185-ra
- aur62044527-ra
- aur62017649-ra
